Ribosome - Chondromyces crocatus
KEGG pathway ccro03010
Organism: Chondromyces crocatus (Prokaryotes > Bacteria > Myxococcota > Chondromyces)
Genes are placed on KEGG's reference pathway by orthology. The organism may not use every step.
Class: Genetic Information Processing > Translation

[Genes]
- rpsA (CMC5_076050): 30S ribosomal protein S1 [K02945]
- rpsA (CMC5_068980): 30S ribosomal protein S1 [K02945]
- CMC5_048060: uncharacterized protein [K02945]
- rpsB (CMC5_045610): 30S ribosomal protein S2 [K02967]
- rpsC (CMC5_007440): 30S ribosomal protein S3 [K02982]
- rpsD (CMC5_002020): 30S ribosomal protein S4 [K02986]
- rpsE (CMC5_007550): 30S ribosomal protein S5 [K02988]
- rpsF (CMC5_070280): 30S ribosomal protein S6 [K02990]
- rpsG (CMC5_018640): 30S ribosomal protein S7 [K02992]
- rpsH (CMC5_007520): 30S ribosomal protein S8 [K02994]
- rpsI (CMC5_012260): 30S ribosomal protein S9 [K02996]
- rpsJ (CMC5_018670): 30S ribosomal protein S10 [K02946]
- rpsK (CMC5_007630): 30S ribosomal protein S11 [K02948]
- rpsL (CMC5_018630): 30S ribosomal protein S12 [K02950]
- rpsM (CMC5_007620): 30S ribosomal protein S13 [K02952]
- rpsN (CMC5_007510): 30S ribosomal protein S14 [K02954]
- rpsO (CMC5_037930): 30S ribosomal protein S15 [K02956]
- rpsP (CMC5_039770): 30S ribosomal protein S16 [K02959]
- CMC5_007470: uncharacterized protein [K02961]
- rpsR (CMC5_035760): 30S ribosomal protein S18 [K02963]
- rpsR (CMC5_070270): 30S ribosomal protein S18 [K02963]
- rpsS (CMC5_018710): 30S ribosomal protein S19 [K02965]
- rpst (CMC5_003540): 30S ribosomal protein S20 [K02968]
- rpsU (CMC5_031420): 30S ribosomal protein S21 [K02970]
- rplA (CMC5_015450): 50S ribosomal protein L1 [K02863]
- rplB (CMC5_018700): 50S ribosomal protein L2 [K02886]
- rplC (CMC5_034920): 50S ribosomal protein L3 [K02906]
- rplD (CMC5_018680): 50S ribosomal protein L4 [K02926]
- rplE (CMC5_007500): 50S ribosomal protein L5 [K02931]
- rplF (CMC5_007530): 50S ribosomal protein L6 [K02933]
- rplL (CMC5_015470): 50S ribosomal protein L7/L12 [K02935]
- rplI (CMC5_070260): 50S ribosomal protein L9 [K02939]
- rplJ (CMC5_015460): 50S ribosomal protein L10 [K02864]
- rplK (CMC5_015440): 50S ribosomal protein L11 [K02867]
- rplM (CMC5_012250): 50S ribosomal protein L13 [K02871]
- rplN (CMC5_007480): 50S ribosomal protein L14 [K02874]
- rplO (CMC5_007570): 50S ribosomal protein L15 [K02876]
- rplP (CMC5_007450): 50S ribosomal protein L16 [K02878]
- rplQ (CMC5_007650): 50S ribosomal protein L17 [K02879]
- CMC5_007540: uncharacterized protein [K02881]
- rplS (CMC5_061800): 50S ribosomal protein L19 [K02884]
- rplT (CMC5_075040): 50S ribosomal protein L20 [K02887]
- rplU (CMC5_002850): 50S ribosomal protein L21 [K02888]
- rplV (CMC5_007430): 50S ribosomal protein L22 [K02890]
- rplW (CMC5_018690): 50S ribosomal protein L23 [K02892]
- rplX (CMC5_007490): 50S ribosomal protein L24 [K02895]
- rplY (CMC5_070300): 50S ribosomal protein L25 [K02897]
- rpmA (CMC5_002840): 50S ribosomal protein L27 [K02899]
- rpmB (CMC5_039860): 50S ribosomal protein L28 [K02902]
- rpmC (CMC5_007460): 50S ribosomal protein L29 [K02904]
- rpmD (CMC5_007560): 50S ribosomal protein L30 [K02907]
- rpmE (CMC5_082640): 50S ribosomal protein L31 [K02909]
- rpmF (CMC5_041130): 50S ribosomal protein L32 [K02911]
- rpmG (CMC5_035780): 50S ribosomal protein L33 [K02913]
- rpmG (CMC5_038740): 50S ribosomal protein L33 [K02913]
- rpmH (CMC5_061750): 50S ribosomal protein L34 [K02914]
- rpmI (CMC5_075050): 50S ribosomal protein L35 [K02916]
- rpmJ (CMC5_007610): 50S ribosomal protein L36 [K02919]
- CMC5_054790: 16S ribosomal RNA [K01977]
- CMC5_060750: 16S ribosomal RNA [K01977]
- CMC5_010930: 16S ribosomal RNA [K01977]
- CMC5_054760: 23S ribosomal RNA [K01980]
- CMC5_010960: 23S ribosomal RNA [K01980]
- CMC5_060720: 23S ribosomal RNA [K01980]
- CMC5_010970: 5S ribosomal RNA [K01985]
- CMC5_054750: 5S ribosomal RNA [K01985]
- CMC5_060710: 5S ribosomal RNA [K01985]
